EMBL GEMs Brevibacillus choshinensis DSM 8552: Galactose metabolism
Organism: Brevibacillus choshinensis DSM 8552
3 reactions and 1 gene.
The model file names no subsystems; reactions are grouped by the subsystem or pathway that their identifiers have in BiGG, VMH, KEGG or MetaCyc, so a group may be only a fragment of its pathway.

1. Galactose 1 phosphate uridylyltransferase, EC 2.7.7.64
   Alpha-D-Galactose 1-phosphate + H+ + UTP <=> Diphosphate + UDPgalactose  (cytosol)
   Genes: WP_055743201.1

2. Beta-glucuronidase (tryptophanyl)
   H2O + Tryptophanyl-beta-D-glucuronide => D-Glucuronate + H+ + L-Tryptophan  (cytosol)

3. Glucuronosyltransferase (tryptophanyl)
   L-Tryptophan + UDP-D-glucuronate <=> UDP + Tryptophanyl-beta-D-glucuronide  (cytosol)